EMBL GEMs Mycoplasma pulmonis UAB CTIP: Nucleotide Salvage Pathway
Organism: Mycoplasma pulmonis UAB CTIP
50 reactions and 18 genes.
The model file names no subsystems; reactions are grouped by the subsystem or pathway that their identifiers have in BiGG, VMH, KEGG or MetaCyc, so a group may be only a fragment of its pathway.

reaction | equation | compartment | EC | gene rule | PMID
Adenylate kinase | AMP + ATP ⇌ 2 ADP | cytosol | 2.7.4.3 | WP_010925368.1 | -
Adentylate kinase (ITP) | AMP + ITP ⇌ ADP + IDP | cytosol | - | - | -
Cytidylate kinase (CMP) | ATP + CMP ⇌ ADP + CDP | cytosol | 2.7.4.25 | WP_010924893.1 | -
Ribonucleoside-diphosphate reductase (CDP) | CDP + Reduced thioredoxin → DCDP + H2O + Oxidized thioredoxin | cytosol | 1.17.4.1 | WP_010925340.1 and WP_010925342.1 | -
Cytidylate kinase (dCMP) | ATP + DCMP ⇌ ADP + DCDP | cytosol | 2.7.4.25 | WP_010924893.1 | -
Deoxyadenylate kinase | ATP + DAMP ⇌ ADP + DADP | cytosol | 2.7.4.3 | WP_010925368.1 | -
Deoxyguanylate kinase (dGMP:ATP) | ATP + DGMP ⇌ ADP + DGDP | cytosol | 2.7.4.8 | WP_010925488.1 | -
Nucleoside-diphosphate kinase (ATP:dGDP) | ATP + DGDP ⇌ ADP + DGTP | cytosol | 2.7.4.6 | - | -
Nucleoside-diphosphate kinase (ATP:GDP) | ATP + GDP ⇌ ADP + GTP | cytosol | 2.7.4.6 | - | -
Nucleoside-diphosphate kinase (ATP:UDP) | ATP + UDP ⇌ ADP + UTP | cytosol | 2.7.4.6 | - | -
Nicotinate-nucleotide adenylyltransferase | ATP + H+ + Nicotinate D-ribonucleotide ⇌ Deamino-NAD+ + Diphosphate | cytosol | 2.7.7.18 | WP_041364040.1 | -
5'-nucleotidase (XMP) | H2O + Xanthosine 5'-phosphate → Phosphate + Xanthosine | cytosol | 3.1.3.5 | WP_010924859.1 | -
Purine-nucleoside phosphorylase (Xanthosine) | Phosphate + Xanthosine ⇌ Alpha-D-Ribose 1-phosphate + Xanthine | cytosol | 2.4.2.1 | WP_010925446.1 | -
Purine-nucleoside phosphorylase (Adenosine) | Adenosine + Phosphate ⇌ Adenine + Alpha-D-Ribose 1-phosphate | cytosol | 2.4.2.1 | WP_010925446.1 | -
Adenine phosphoribosyltransferase | Adenine + 5-Phospho-alpha-D-ribose 1-diphosphate → AMP + Diphosphate | cytosol | 2.4.2.8 | WP_010925126.1 | -
Purine-nucleoside phosphorylase (Deoxyadenosine) | Deoxyadenosine + Phosphate ⇌ 2-Deoxy-D-ribose 1-phosphate + Adenine | cytosol | 2.4.2.1 | WP_010925446.1 | -
Deoxyuridine phosphorylase | Deoxyuridine + Phosphate ⇌ 2-Deoxy-D-ribose 1-phosphate + Uracil | cytosol | 2.4.2.4 | WP_010925446.1 or WP_010925447.1 | -
Purine-nucleoside phosphorylase (Deoxyguanosine) | Deoxyguanosine + Phosphate ⇌ 2-Deoxy-D-ribose 1-phosphate + Guanine | cytosol | 2.4.2.4 | WP_010925446.1 | -
Purine-nucleoside phosphorylase (Deoxyinosine) | Deoxyinosine + Phosphate ⇌ 2-Deoxy-D-ribose 1-phosphate + Hypoxanthine | cytosol | 2.4.2.4 | WP_010925446.1 | -
Thymidine phosphorylase | Phosphate + Thymidine ⇌ 2-Deoxy-D-ribose 1-phosphate + Thymine | cytosol | 2.4.2.4 | WP_010925447.1 | -
Hypoxanthine phosphoribosyltransferase (Hypoxanthine) | Hypoxanthine + 5-Phospho-alpha-D-ribose 1-diphosphate → IMP + Diphosphate | cytosol | 2.4.2.8 | WP_010925352.1 | -
Purine-nucleoside phosphorylase (Inosine) | Inosine + Phosphate ⇌ Hypoxanthine + Alpha-D-Ribose 1-phosphate | cytosol | 2.4.2.15 | WP_010925446.1 | -
Purine-nucleoside phosphorylase (Guanosine) | Guanosine + Phosphate ⇌ Guanine + Alpha-D-Ribose 1-phosphate | cytosol | 2.4.2.15 | WP_010925446.1 | -
Guanine phosphoribosyltransferase | Guanine + 5-Phospho-alpha-D-ribose 1-diphosphate → GMP + Diphosphate | cytosol | 2.4.2.8 | WP_010925126.1 or WP_010925352.1 | -
Guanylate kinase (GMP:ATP) | ATP + GMP ⇌ ADP + GDP | cytosol | 2.7.4.8 | WP_010925488.1 | -
5'-nucleotidase (GMP) | GMP + H2O → Guanosine + Phosphate | cytosol | 3.1.3.5 | WP_010924859.1 | -
Pyrimidine-nucleoside phosphorylase (uracil) | Phosphate + Uridine ⇌ Alpha-D-Ribose 1-phosphate + Uracil | cytosol | 2.4.2.3 | WP_010925447.1 | -
Uracil phosphoribosyltransferase | 5-Phospho-alpha-D-ribose 1-diphosphate + Uracil → Diphosphate + UMP | cytosol | 2.4.2.9 | WP_010925119.1 | -
5'-nucleotidase (UMP) | H2O + UMP → Phosphate + Uridine | cytosol | 3.1.3.5 | WP_010924859.1 | -
UMP kinase | ATP + UMP ⇌ ADP + UDP | cytosol | 2.7.4.4 | WP_010924893.1 or WP_010925024.1 | -
5'-nucleotidase (dCMP) | DCMP + H2O → Deoxycytidine + Phosphate | cytosol | 3.1.3.89 | WP_010924859.1 | -
Deoxycytidine deaminase | Deoxycytidine + H+ + H2O → Deoxyuridine + Ammonium | cytosol | 3.5.4.5 | - | -
Deoxyuridine kinase (ATP:Deoxyuridine) | ATP + Deoxyuridine → ADP + DUMP + H+ | cytosol | 2.7.1.21 | WP_010924949.1 | -
5'-nucleotidase (dUMP) | DUMP + H2O → Deoxyuridine + Phosphate | cytosol | 3.1.3.89 | WP_010924859.1 | -
Thymidylate synthase | DUMP + 5,10-Methylenetetrahydrofolate → 7,8-Dihydrofolate + DTMP | cytosol | 2.1.1.45 | WP_010925339.1 or WP_010925572.1 | -
DTMP kinase | ATP + DTMP ⇌ ADP + DTDP | cytosol | 2.7.4.9 | WP_010924856.1 | -
Nucleoside-diphosphate kinase (ATP:dTDP) | ATP + DTDP ⇌ ADP + DTTP | cytosol | 2.7.4.6 | - | -
5'-nucleotidase (dTMP) | DTMP + H2O → Phosphate + Thymidine | cytosol | 3.1.3.89 | WP_010924859.1 | -
Thymidine kinase (ATP:thymidine) | ATP + Thymidine → ADP + DTMP + H+ | cytosol | 2.7.1.21 | WP_010924949.1 | -
Uridylate kinase (dUMP) | ATP + DUMP ⇌ ADP + DUDP | cytosol | 2.7.4.9 | WP_010924856.1 or WP_010924893.1 or WP_010925024.1 | -
5'-nucleotidase (CMP) | CMP + H2O → Cytidine + Phosphate | cytosol | 3.1.3.91 | WP_010924859.1 | -
Cytidine kinase (GTP) | Cytidine + GTP → CMP + GDP + H+ | cytosol | 2.7.1.48 | - | -
5'-nucleotidase (dAMP) | DAMP + H2O → Deoxyadenosine + Phosphate | cytosol | 3.1.3.89 | WP_010924859.1 | -
5'-nucleotidase (AMP) | AMP + H2O → Adenosine + Phosphate | cytosol | 3.1.3.5 | WP_010924859.1 | -
5'-nucleotidase (dGMP) | DGMP + H2O → Deoxyguanosine + Phosphate | cytosol | 3.1.3.89 | WP_010924859.1 | -
Nucleoside-triphosphatase (ITP) | H2O + ITP → H+ + IDP + Phosphate | cytosol | 3.6.1.5 | WP_010925485.1 | -
Nucleoside-triphosphatase (GTP) | GTP + H2O → GDP + H+ + Phosphate | cytosol | 3.6.5.6 | WP_010925485.1 | -
Nucleoside-triphosphatase (CTP) | CTP + H2O → CDP + H+ + Phosphate | cytosol | 3.6.1.5 | WP_010925485.1 | -
Ribonucleoside-diphosphate reductase (GDP) | GDP + Reduced thioredoxin → DGDP + H2O + Oxidized thioredoxin | cytosol | 1.17.4.1 | WP_010925340.1 and WP_010925342.1 | -
Ribonucleoside triphosphate reductase  CTP | CTP + Reduced thioredoxin → DCTP + H2O + Oxidized thioredoxin | cytosol | 1.17.4.2 | - | -